Penicillin and cephalosporin biosynthesis - Sphaerotilus microaerophilus
KEGG pathway smio00311
Organism: Sphaerotilus microaerophilus (Prokaryotes > Bacteria > Betaproteobacteria > Sphaerotilus)
The steps and any description are KEGG's general ones. This genome's genes are matched to them by orthology.
Class: Metabolism > Biosynthesis of other secondary metabolites

Penicillins (Penams) and cephalosporins (cephems) are beta-lactam antibiotics containing 6-aminopenicillanate (6-APA) and 7-aminocephalosporanate (7-ACA) nuclei, respectively. 6-APA and 7-ACA are key intermediates for a variety of semisynthetic penicillin and cephalosporin derivatives. Penicillins are produced only by fungi, while cephalosporins (including cephamycins) are produced by fungi and bacteria. Both antibiotics are synthesized from L-2-aminoadipate, L-cysteine and L-valine through a common pathway. It starts with the condensation of these three amino acids by the non-ribosomal peptide synthetase to form the tripeptide delta-(L-2-aminoadipyl)-L-cysteinyl-D-valine (ACV). The linear ACV tripeptide is then converted to bicyclic isopenicillin N by isopenicillin N synthase, in which the beta-lactam ring is formed. Isopenicillin N is the branch point of penicillin and cephalosporin pathways.

## Reactions
- Isopenicillin N <=> Penicillin N (R04147, EC 5.1.1.17). Catalysed by isopenicillin-N epimerase: CATMQ487_06660.
- Penicillin => 6-Aminopenicillanate. Penicillin + H2O <=> Carboxylate + 6-Aminopenicillanate (R02170, EC 3.5.1.11). Catalysed by penicillin G amidase: CATMQ487_27930.
